UDP-N-acetyl-alpha-D-glucosamine biosynthesis in Paracoccus thiocyanatus

Class: Nucleotide-sugar biosynthesis. Proteins placed by automatic annotation (unreviewed entries).

Sub-pathway: UDP-N-acetyl-alpha-D-glucosamine from N-acetyl-alpha-D-glucosamine 1-phosphate
Step 1 of 1: UDP-N-acetylglucosamine diphosphorylase (EC 2.7.7.23); glucosamine-1-phosphate N-acetyltransferase (EC 2.3.1.157). Genes: glmU (DIE28_07590, A0A3D8PBT7)
  N-acetyl-alpha-D-glucosamine 1-phosphate + UTP + H(+) = UDP-N-acetyl-alpha-D-glucosamine + diphosphate [RHEA:13509]
  alpha-D-glucosamine 1-phosphate + acetyl-CoA = N-acetyl-alpha-D-glucosamine 1-phosphate + CoA + H(+) [RHEA:13725]
